# RNA biosynthesis > transcriptional regulation > AP2/ERF  transcription factor superfamily > transcription factor (DREB)

Organism: Dioscorea dumetorum
Source: MapMan bin assignment (PLAZA 5.0)

Genes assigned to this bin (48):
DDU002G0051, DDU002G0092, DDU002G0265, DDU002G0543, DDU022G0038, DDU049G0019, DDU049G0174, DDU059G0079, DDU088G0063, DDU102G0269, DDU205G0043, DDU228G0003, DDU246G0004, DDU256G0597, DDU270G0007, DDU273G0191, DDU273G0359, DDU274G0191, DDU314G0018, DDU314G0120, DDU376G0007, DDU469G0047, DDU469G0178, DDU469G0382, DDU500G0132,
DDU506G0345, DDU521G0440, DDU539G0095, DDU550G0858, DDU556G0108, DDU556G0957, DDU579G0004, DDU580G0015, DDU598G0004, DDU613G0745, DDU643G0014, DDU679G0016, DDU689G0366, DDU693G0883, DDU701G0008, DDU736G0001, DDU736G0002, DDU736G0015, DDU736G0028, DDU844G0005, DDU860G0007, DDU879G0337, DDU879G0449

Identifier: 15.5.7.2
Parent bin: RNA biosynthesis > transcriptional regulation > AP2/ERF  transcription factor superfamily
